Organism: Actibacterium lipolyticum. Proteins placed by automatic annotation (unreviewed entries).

Sub-pathway: XMP from xanthine
Step 1 of 1: xanthine phosphoribosyltransferase (EC 2.4.2.22); hypoxanthine phosphoribosyltransferase (EC 2.4.2.8). Genes: gpt (COL8621_02006, A0A238KIM7)
  XMP + diphosphate = xanthine + 5-phospho-alpha-D-ribose 1-diphosphate [RHEA:10800]
  IMP + diphosphate = hypoxanthine + 5-phospho-alpha-D-ribose 1-diphosphate [RHEA:17973]
  GMP + diphosphate = guanine + 5-phospho-alpha-D-ribose 1-diphosphate [RHEA:25424]

Pathway: XMP biosynthesis via salvage pathway (purine metabolism) in Actibacterium lipolyticum.
